Organism: Musa acuminata
Source: MapMan bin assignment (PLAZA 5.0)

Genes assigned to this bin (1):
- Ma09_g06790

MapMan bin: Carbohydrate metabolism > starch metabolism > degradation > dephosphorylation > alpha-amylase-binding scaffold protein (LSF1)
Identifier: 3.2.3.2.3
Parent bin: Carbohydrate metabolism > starch metabolism > degradation > dephosphorylation
